Alanine and aspartate metabolism in Actinobacillus pleuropneumoniae serovar 9 str CVJ13261
Subsystem of AGORA2 Actinobacillus pleuropneumoniae serovar 9 str CVJ13261, a genome-scale metabolic model of Actinobacillus pleuropneumoniae serovar 9 str CVJ13261, version 2.01. It holds 8 reactions and 10 genes.

reaction | equation | compartment | EC | gene rule | PMID
Alanine Racemase | L-alanine <-> D-alanine | cytosol | 5.1.1.1 | 754258.3.277.peg | -
D-alanine--D-alanine ligase (EC 6.3.2.4) | 2 D-alanine + ATP -> ADP + D-Alanyl-D-alanine + H+ + phosphate | cytosol | 6.3.2.4 | - | -
Argininosuccinate Lyase | N(omega)-(L-Arginino)succinate <-> L-arginine + Fumarate | cytosol | 4.3.2.1 | 754258.3.1310_26.peg or 754258.3.890_25.peg | -
Argininosuccinate Synthase | L-aspartate + ATP + L-citrulline -> AMP + N(omega)-(L-Arginino)succinate + H+ + Diphosphate | cytosol | 6.3.4.5 | 754258.3.457_23.peg | -
asparagine synthetase | L-aspartate + ATP + Ammonium -> AMP + L-asparagine + H+ + Diphosphate | cytosol | 6.3.1.1 | 754258.3.1967.peg | -
L-Asparagine Amidohydrolase / Cyanoamino Acid Metabolism / Nitrogen Metabolism Ec:3.5.1.1 Ec:3.5.1.38 | L-asparagine + H2O -> L-aspartate + Ammonium | cytosol | 3.5.1.38 | 754258.3.158_15.peg or 754258.3.716_15.peg | -
L-aspartase | L-aspartate -> Fumarate + Ammonium | cytosol | 4.3.1.1 | APPSER9_RS05910 or aspA | -
Aspartate Transaminase | 2-Oxoglutarate + L-aspartate <-> L-glutamate + Oxaloacetate | cytosol | 2.6.1.1 | 754258.3.718.peg | -